Organism: Petropleomorpha daqingensis. Proteins placed by automatic annotation (unreviewed entries).

Other members. Genes: lspA (GGQ55_004042, A0A853CID3)

Pathway: lipoprotein biosynthesis (signal peptide cleavage) (protein modification) in Petropleomorpha daqingensis.
